AGORA2 Parabacteroides goldsteinii CL02T12C30: Others
Organism: Parabacteroides goldsteinii CL02T12C30
4 reactions and 6 genes.
Reactions are grouped by the subsystem they have in other AGORA2 strains.

1. oxamate transcarbamoylase, EC 2.1.3.5
   Oxalureate + phosphate -> Carbamoyl phosphate + Oxamate  (cytoplasm)
   Genes: HMPREF1076_RS11220
   MetaNetX MNXR4001

2. NADPH protein-disulfide oxidoreductase
   NADP+ + Protein dithiol <-> H+ + NADPH + Protein disulfide  (cytoplasm)
   Genes: HMPREF1076_RS03250 or HMPREF1076_RS12575
   MetaNetX MNXR7442

3. triphosphoribosyl-dephospho-CoA synthase
   ATP + Dephospho-CoA + H+ <-> Adenine + 2-(5-triphosphoribosyl)-3-dephospho-CoA  (cytoplasm)
   Genes: upp or HMPREF1076_RS07835

4. Peptide-methionine thioredoxin-disulfide S-oxidoreductase
   H2O + Peptide-L-methionine + Oxidized thioredoxin <-> Peptide-L-methionine (R)-S-oxide + Reduced thioredoxin  (cytoplasm)
   Genes: HMPREF1076_RS19215
   MetaNetX MNXR85179

Genes: HMPREF1076_RS11220, HMPREF1076_RS03250, HMPREF1076_RS12575, upp, HMPREF1076_RS07835, HMPREF1076_RS19215